Tetrahydrofolate biosynthesis in Candidatus Gullanella endobia

Class: Cofactor biosynthesis. Proteins placed by automatic annotation (unreviewed entries).

Sub-pathway: 2-amino-4-hydroxy-6-hydroxymethyl-7,8-dihydropteridine diphosphate from 7,8-dihydroneopterin triphosphate
Step 3 of 4: dihydroneopterin aldolase (EC 4.1.2.25); 7,8-dihydroneopterin epimerase (EC 5.1.99.8). Genes: folB (FVIR_GE00422, A0A143WRF7)
  7,8-dihydroneopterin = 6-hydroxymethyl-7,8-dihydropterin + glycolaldehyde [RHEA:10540]
  7,8-dihydroneopterin = 7,8-dihydromonapterin [RHEA:45328]

Sub-pathway: 7,8-dihydrofolate from 2-amino-4-hydroxy-6-hydroxymethyl-7,8-dihydropteridine diphosphate and 4-aminobenzoate
Step 1 of 2: dihydropteroate synthase (EC 2.5.1.15). Genes: folP (FVIR_GE00248, A0A143WRG3)
  (7,8-dihydropterin-6-yl)methyl diphosphate + 4-aminobenzoate = 7,8-dihydropteroate + diphosphate [RHEA:19949]
Step 2 of 2: tetrahydrofolate synthase (EC 6.3.2.17); dihydrofolate synthase (EC 6.3.2.12). Genes: folC (FVIR_GE00187, A0A143WQP6)
  (6S)-5,6,7,8-tetrahydrofolyl-(gamma-L-Glu)(n) + L-glutamate + ATP = (6S)-5,6,7,8-tetrahydrofolyl-(gamma-L-Glu)(n+1) + ADP + phosphate + H(+) [RHEA:10580]
  7,8-dihydropteroate + L-glutamate + ATP = 7,8-dihydrofolate + ADP + phosphate + H(+) [RHEA:23584]
  10-formyltetrahydrofolyl-(gamma-L-Glu)(n) + L-glutamate + ATP = 10-formyltetrahydrofolyl-(gamma-L-Glu)(n+1) + ADP + phosphate + H(+) [RHEA:51904]
  (6R)-5,10-methylenetetrahydrofolyl-(gamma-L-Glu)(n) + L-glutamate + ATP = (6R)-5,10-methylenetetrahydrofolyl-(gamma-L-Glu)(n+1) + ADP + phosphate + H(+) [RHEA:51912]

Not placed at a step:
Other members. Genes: folK (FVIR_GE00479, A0A143WTY6)
